# Basal transcription factors - Struthio camelus australis (South African ostrich)
KEGG pathway scam03022
Organism: Struthio camelus australis (South African ostrich) (Eukaryotes > Animals > Birds > Palaeognathae)
The steps and any description are KEGG's general ones. This genome's genes are matched to them by orthology.
Class: Genetic Information Processing > Transcription

Genes
- GTF2A1L (104153998): TFIIA-alpha and beta-like factor [K03122]
- GTF2A1 (104141264): transcription initiation factor IIA subunit 1 [K03122]
- GTF2A2 (104148334): transcription initiation factor IIA subunit 2 [K03123]
- GTF2B (104149085): transcription initiation factor IIB isoform X1 [K03124]
- TBPL1 (104153134): TATA box-binding protein-like protein 1 isoform X1 [K03120]
- TBP (104148011): TATA-box-binding protein [K03120]
- TBPL2 (104141421): TATA box-binding protein-like protein 2 [K03120]
- TAF1 (104150599): transcription initiation factor TFIID subunit 1 isoform X1 [K03125; EC 2.3.1.48, 2.7.11.1]
- TAF2 (104149313): transcription initiation factor TFIID subunit 2 isoform X1 [K03128]
- TAF7L (104152381): transcription initiation factor TFIID subunit 7-like [K03132]
- TAF8 (104146462): transcription initiation factor TFIID subunit 8 [K14649]
- TAF3 (104145731): transcription initiation factor TFIID subunit 3 [K14650]
- TAF10 (104148980): transcription initiation factor TFIID subunit 10 [K03134]
- TAF5L (104147707): TAF5-like RNA polymerase II p300/CBP-associated factor-associated factor 65 kDa subunit 5L [K03130]
- TAF5 (104138175): transcription initiation factor TFIID subunit 5 [K03130]
- 104146431: transcription initiation factor TFIID subunit 4-like [K03129]
- TAF4 (104141380): transcription initiation factor TFIID subunit 4 [K03129]
- TAF4B (104139121): transcription initiation factor TFIID subunit 4B [K03129]
- TAF12 (104139575): transcription initiation factor TFIID subunit 12 [K03126]
- TAF9B (104152367): transcription initiation factor TFIID subunit 9B [K14535]
- TAF11 (104142112): transcription initiation factor TFIID subunit 11 [K03135]
- TAF13 (104144259): transcription initiation factor TFIID subunit 13 [K03127]
- TAF15 (104151216): TATA-binding protein-associated factor 2N [K14651]
- GTF2E1 (104153672): general transcription factor IIE subunit 1 [K03136]
- 104138321: general transcription factor IIE subunit 1-like [K03136]
- GTF2E2 (104152080): transcription initiation factor IIE subunit beta isoform X1 [K03137]
- GTF2F2 (104147695): general transcription factor IIF subunit 2 isoform X1 [K03139; EC 5.6.2.-]
- GTF2H1 (104140422): general transcription factor IIH subunit 1 [K03141]
- 104152915: general transcription factor IIH subunit 2 [K03142]
- GTF2H3 (104138822): general transcription factor IIH subunit 3 [K03143]
- ERCC3 (104139621): TFIIH basal transcription factor complex helicase XPB subunit [K10843; EC 5.6.2.4]
- ERCC2 (104139704): LOW QUALITY PROTEIN: TFIIH basal transcription factor complex helicase XPD subunit [K10844; EC 5.6.2.3]
- GTF2H5 (104152028): general transcription factor IIH subunit 5 [K10845]
- CDK7 (104152996): cyclin-dependent kinase 7 [K02202; EC 2.7.11.22, 2.7.11.23]
- MNAT1 (104141436): CDK-activating kinase assembly factor MAT1 [K10842]
- CCNH (104150035): cyclin-H isoform X1 [K06634]
- GTF2I (104146205): general transcription factor II-I isoform X1 [K03121]
